A KEGG organism pathway
Organism: Rhizobium favelukesii (Prokaryotes > Bacteria > Alphaproteobacteria > Rhizobium)
Derived from the reference map by orthology, which does not show that the pathway is active here.

Genes:
* LPU83_3438: 5-formyltetrahydrofolate cyclo-ligase [K01934; EC 6.3.3.2]
* folA5 (LPU83_2681): dihydrofolate reductase [K00287; EC 1.5.1.3]
* glyA (LPU83_1465): serine hydroxymethyltransferase [K00600; EC 2.1.2.1]
* thyA (LPU83_2682): thymidylate synthase [K00560; EC 2.1.1.45]
* metH (LPU83_2790): 5-methyltetrahydrofolate-homocysteinemethyltransferase [K00548; EC 2.1.1.13]

This pathway is Folate transport and metabolism - Rhizobium favelukesii.
KEGG pathway rhl04981
Class: Organismal Systems > Digestive system
